Pathway: Peptidoglycan biosynthesis - Flavivirga eckloniae
KEGG pathway fek00550
Organism: Flavivirga eckloniae (Prokaryotes > Bacteria > Bacteroidota > Flavivirga)
The steps and any description are KEGG's general ones. This genome's genes are matched to them by orthology.
Class: Metabolism > Glycan biosynthesis and metabolism

[Reactions]
  UDP-N-acetyl-alpha-D-glucosamine => UDP-N-acetyl-3-(1-carboxyvinyl)-D-glucosamine. Phosphoenolpyruvate + UDP-N-acetyl-alpha-D-glucosamine <=> UDP-N-acetyl-3-(1-carboxyvinyl)-D-glucosamine + Orthophosphate (R00660, EC 2.5.1.7). Catalysed by UDP-N-acetylglucosamine 1-carboxyvinyltransferase: murA (C1H87_04405).
  UDP-N-acetyl-3-(1-carboxyvinyl)-D-glucosamine => UDP-N-acetylmuramate. UDP-N-acetylmuramate + NAD+ <=> UDP-N-acetyl-3-(1-carboxyvinyl)-D-glucosamine + NADH + H+ (R03191, EC 1.3.1.98). Catalysed by UDP-N-acetylmuramate dehydrogenase: C1H87_06475.
  UDP-N-acetylmuramate => UDP-N-acetylmuramoyl-L-alanine. ATP + UDP-N-acetylmuramate + L-Alanine <=> ADP + Orthophosphate + UDP-N-acetylmuramoyl-L-alanine (R03193, EC 6.3.2.8). Catalysed by UDP-N-acetylmuramate--alanine ligase: C1H87_07480.
  UDP-N-acetylmuramoyl-L-alanine => UDP-N-acetylmuramoyl-L-alanyl-D-glutamate. ATP + UDP-N-acetylmuramoyl-L-alanine + D-Glutamate <=> ADP + Orthophosphate + UDP-N-acetylmuramoyl-L-alanyl-D-glutamate (R02783, EC 6.3.2.9). Catalysed by UDP-N-acetylmuramoylalanine--D-glutamate ligase: murD (C1H87_07495).
  UDP-N-acetylmuramoyl-L-alanyl-gamma-D-glutamyl-L-lysine + D-Alanyl-D-alanine => UDPMurNAc(oyl-L-Ala-D-gamma-Glu-L-Lys-D-Ala-D-Ala). ATP + UDP-N-acetylmuramoyl-L-alanyl-gamma-D-glutamyl-L-lysine + D-Alanyl-D-alanine <=> ADP + Orthophosphate + UDPMurNAc(oyl-L-Ala-D-gamma-Glu-L-Lys-D-Ala-D-Ala) (R04573, EC 6.3.2.10). Catalysed by UDP-N-acetylmuramoyl-tripeptide--D-alanyl-D-alanine ligase: C1H87_16725.
  UDPMurNAc(oyl-L-Ala-D-gamma-Glu-L-Lys-D-Ala-D-Ala) + di-trans,poly-cis-Undecaprenyl phosphate => MurAc(oyl-L-Ala-D-gamma-Glu-L-Lys-D-Ala-D-Ala)-diphospho-undecaprenol. UDPMurNAc(oyl-L-Ala-D-gamma-Glu-L-Lys-D-Ala-D-Ala) + di-trans,poly-cis-Undecaprenyl phosphate <=> UMP + MurAc(oyl-L-Ala-D-gamma-Glu-L-Lys-D-Ala-D-Ala)-diphospho-undecaprenol (R05629, EC 2.7.8.13). Catalysed by phospho-N-acetylmuramoyl-pentapeptide-transferase: C1H87_07500.
  MurAc(oyl-L-Ala-D-gamma-Glu-L-Lys-D-Ala-D-Ala)-diphospho-undecaprenol => Undecaprenyl-diphospho-N-acetylmuramoyl-(N-acetylglucosamine)-L-alanyl-gamma-D-glutamyl-L-lysyl-D-alanyl-D-alanine. MurAc(oyl-L-Ala-D-gamma-Glu-L-Lys-D-Ala-D-Ala)-diphospho-undecaprenol + UDP-N-acetyl-alpha-D-glucosamine <=> Undecaprenyl-diphospho-N-acetylmuramoyl-(N-acetylglucosamine)-L-alanyl-gamma-D-glutamyl-L-lysyl-D-alanyl-D-alanine + UDP (R05662, EC 2.4.1.227). Catalysed by UDP-N-acetylglucosamine--N-acetylmuramyl-(pentapeptide) pyrophosphoryl-undecaprenol N-acetylglucosamine transferase: murG (C1H87_07485).
  UDP-N-acetylmuramoyl-L-alanyl-D-glutamate => UDP-N-acetylmuramoyl-L-alanyl-gamma-D-glutamyl-meso-2,6-diaminopimelate. ATP + UDP-N-acetylmuramoyl-L-alanyl-D-glutamate + meso-2,6-Diaminoheptanedioate <=> ADP + Orthophosphate + UDP-N-acetylmuramoyl-L-alanyl-gamma-D-glutamyl-meso-2,6-diaminopimelate (R02788, EC 6.3.2.13). Catalysed by UDP-N-acetylmuramoyl-L-alanyl-D-glutamate--2,6-diaminopimelate ligase: C1H87_07505.
  UDP-N-acetylmuramoyl-L-alanyl-gamma-D-glutamyl-meso-2,6-diaminopimelate + D-Alanyl-D-alanine => UDP-N-acetylmuramoyl-L-alanyl-D-glutamyl-6-carboxy-L-lysyl-D-alanyl-D-alanine. ATP + UDP-N-acetylmuramoyl-L-alanyl-gamma-D-glutamyl-meso-2,6-diaminopimelate + D-Alanyl-D-alanine <=> ADP + Orthophosphate + UDP-N-acetylmuramoyl-L-alanyl-D-glutamyl-6-carboxy-L-lysyl-D-alanyl-D-alanine (R04617, EC 6.3.2.10). Catalysed by UDP-N-acetylmuramoyl-tripeptide--D-alanyl-D-alanine ligase: C1H87_16725.
  UDP-N-acetylmuramoyl-L-alanyl-D-glutamyl-6-carboxy-L-lysyl-D-alanyl-D-alanine + di-trans,poly-cis-Undecaprenyl phosphate => Undecaprenyl-diphospho-N-acetylmuramoyl-L-alanyl-D-glutamyl-meso-2,6-diaminopimeloyl-D-alanyl-D-alanine. UDP-N-acetylmuramoyl-L-alanyl-D-glutamyl-6-carboxy-L-lysyl-D-alanyl-D-alanine + di-trans,poly-cis-Undecaprenyl phosphate <=> UMP + Undecaprenyl-diphospho-N-acetylmuramoyl-L-alanyl-D-glutamyl-meso-2,6-diaminopimeloyl-D-alanyl-D-alanine (R05630, EC 2.7.8.13). Catalysed by phospho-N-acetylmuramoyl-pentapeptide-transferase: C1H87_07500.
  Undecaprenyl-diphospho-N-acetylmuramoyl-L-alanyl-D-glutamyl-meso-2,6-diaminopimeloyl-D-alanyl-D-alanine => Undecaprenyl-diphospho-N-acetylmuramoyl-(N-acetylglucosamine)-L-alanyl-D-glutamyl-meso-2,6-diaminopimeloyl-D-alanyl-D-alanine. Undecaprenyl-diphospho-N-acetylmuramoyl-L-alanyl-D-glutamyl-meso-2,6-diaminopimeloyl-D-alanyl-D-alanine + UDP-N-acetyl-alpha-D-glucosamine <=> Undecaprenyl-diphospho-N-acetylmuramoyl-(N-acetylglucosamine)-L-alanyl-D-glutamyl-meso-2,6-diaminopimeloyl-D-alanyl-D-alanine + UDP (R05032, EC 2.4.1.227). Catalysed by UDP-N-acetylglucosamine--N-acetylmuramyl-(pentapeptide) pyrophosphoryl-undecaprenol N-acetylglucosamine transferase: murG.
  UDP-N-acetyl-3-(1-carboxyvinyl)-D-glucosamine => UDP-N-acetylmuramate. UDP-N-acetylmuramate + NADP+ <=> UDP-N-acetyl-3-(1-carboxyvinyl)-D-glucosamine + NADPH + H+ (R03192, EC 1.3.1.98). Catalysed by UDP-N-acetylmuramate dehydrogenase: C1H87_06475.
  D-Alanine <=> D-Alanyl-D-alanine. ATP + 2 D-Alanine <=> ADP + Orthophosphate + D-Alanyl-D-alanine (R01150, EC 6.3.2.4). Catalysed by D-alanine-D-alanine ligase: C1H87_17715.
  trans,trans-Farnesyl diphosphate => di-trans,poly-cis-Undecaprenyl diphosphate. trans,trans-Farnesyl diphosphate + 8 Isopentenyl diphosphate <=> di-trans,poly-cis-Undecaprenyl diphosphate + 8 Diphosphate (R06447, EC 2.5.1.31). Catalysed by undecaprenyl diphosphate synthase: C1H87_09145.
  di-trans,poly-cis-Undecaprenyl diphosphate => di-trans,poly-cis-Undecaprenyl phosphate. di-trans,poly-cis-Undecaprenyl diphosphate + H2O <=> di-trans,poly-cis-Undecaprenyl phosphate + Orthophosphate (R05627, EC 3.6.1.27). Catalysed by undecaprenyl-diphosphatase: C1H87_14690; undecaprenyl-diphosphatase: C1H87_03075.

[Other genes on the map]
  C1H87_12805: monofunctional biosynthetic peptidoglycan transglycosylase [K03814; EC 2.4.99.28]
  C1H87_11630: penicillin-binding protein [K05366; EC 2.4.99.28, 3.4.16.4]
  pbpC (C1H87_13315): penicillin-binding protein 1C [K05367; EC 2.4.99.28]
  mrdA (C1H87_08650): penicillin-binding protein 2 [K05515; EC 3.4.16.4]
  C1H87_07510: penicillin-binding protein [K03587; EC 3.4.16.4]
  C1H87_06180: hypothetical protein [K21469; EC 3.4.16.4]
